A KEGG organism pathway
Organism: Mycolicibacterium holsaticum (Prokaryotes > Bacteria > Actinomycetota > Mycolicibacterium)
The steps and any description are KEGG's general ones. This genome's genes are matched to them by orthology.
Only part of this genome's gene assignments is listed here.

## Reactions
- 3-Hydroxyanthranilate => Cinnavalininate. 2 3-Hydroxyanthranilate + 4 Oxygen <=> Cinnavalininate + 2 Superoxide + 2 Hydrogen peroxide + 2 H+ (R02670, EC 1.11.1.21, 1.11.1.6). Catalysed by catalase: K3U96_02195; catalase-peroxidase: katG (K3U96_12185).
- Indole-3-acetaldehyde => Indole-3-acetate. Indole-3-acetaldehyde + NAD+ + H2O <=> Indole-3-acetate + NADH + H+ (R02678, EC 1.2.1.3). Catalysed by aldehyde dehydrogenase (NAD+): K3U96_03750, K3U96_04635, K3U96_08130, K3U96_08185, K3U96_08690, K3U96_10285, K3U96_13005, K3U96_16570, K3U96_16820, K3U96_17815, K3U96_24795, K3U96_24940, K3U96_25205, K3U96_25380, K3U96_26020, K3U96_26455.
- (Indol-3-yl)acetamide => Indole-3-acetate. (Indol-3-yl)acetamide + H2O <=> Indole-3-acetate + Ammonia (R03096, EC 3.5.1.4). Catalysed by amidase: K3U96_04250, K3U96_06835, K3U96_08660, K3U96_16665.
- 3-Indoleacetonitrile => (Indol-3-yl)acetamide. (Indol-3-yl)acetamide <=> 3-Indoleacetonitrile + H2O (R04020, EC 4.2.1.84). Catalysed by nitrile hydratase subunit alpha: nthA (K3U96_14780); nitrile hydratase subunit beta: nthB (K3U96_14775).
- 3-Hydroxykynurenamine => 4,8-Dihydroxyquinoline. 3-Hydroxykynurenamine + Oxygen <=> 4,8-Dihydroxyquinoline + Ammonia + Hydrogen peroxide (R04907, EC 1.4.3.4). Catalysed by monoamine oxidase: K3U96_01240, K3U96_18645.
- 2-Oxoadipate => Glutaryl-CoA. 2-Oxoadipate + CoA + NAD+ <=> Glutaryl-CoA + CO2 + NADH + H+ (R01933, EC 1.2.1.-). Catalysed by dihydrolipoyl dehydrogenase: lpdA (K3U96_02380), lpdA (K3U96_19050), lpdA (K3U96_23285).
- Glutaryl-CoA => Crotonoyl-CoA. Glutaryl-CoA + Electron-transferring flavoprotein <=> Crotonoyl-CoA + Reduced electron-transferring flavoprotein + CO2 (R02488, EC 1.3.8.6). Catalysed by glutaryl-CoA dehydrogenase: K3U96_05820, K3U96_09270.
- Crotonoyl-CoA => (S)-3-Hydroxybutanoyl-CoA. (S)-3-Hydroxybutanoyl-CoA <=> Crotonoyl-CoA + H2O (R03026, EC 4.2.1.17). Catalysed by enoyl-CoA hydratase: K3U96_05770, K3U96_08995, K3U96_14140, K3U96_17480; 3-hydroxyacyl-CoA dehydrogenase / enoyl-CoA hydratase / 3-hydroxybutyryl-CoA epimerase: K3U96_04230.
- (S)-3-Hydroxybutanoyl-CoA => Acetoacetyl-CoA. (S)-3-Hydroxybutanoyl-CoA + NAD+ <=> Acetoacetyl-CoA + NADH + H+ (R01975, EC 1.1.1.35). Catalysed by 3-hydroxyacyl-CoA dehydrogenase / enoyl-CoA hydratase / 3-hydroxybutyryl-CoA epimerase: K3U96_04230.
- Acetoacetyl-CoA => Acetyl-CoA. 2 Acetyl-CoA <=> CoA + Acetoacetyl-CoA (R00238, EC 2.3.1.9). Catalysed by acetyl-CoA C-acetyltransferase: K3U96_00365, K3U96_03180, K3U96_03250, K3U96_03385, K3U96_04225, K3U96_04925, K3U96_05790, K3U96_07630, K3U96_07950, K3U96_08620, K3U96_08705, K3U96_12595, K3U96_17850, K3U96_17920, K3U96_17980, K3U96_25290, K3U96_26285.
- 5-Hydroxykynurenamine => 4,6-Dihydroxyquinoline. 5-Hydroxykynurenamine + H2O + Oxygen <=> 4,6-Dihydroxyquinoline + Ammonia + Hydrogen peroxide + H2O (R04908, EC 1.4.3.4). Catalysed by monoamine oxidase: K3U96_01240, K3U96_18645.
- Serotonin => 5-Hydroxyindoleacetaldehyde. Serotonin + H2O + Oxygen <=> 5-Hydroxyindoleacetaldehyde + Ammonia + Hydrogen peroxide (R02908, EC 1.4.3.4). Catalysed by monoamine oxidase: K3U96_01240, K3U96_18645.
- 5-Hydroxyindoleacetaldehyde => 5-Hydroxyindoleacetate. 5-Hydroxyindoleacetaldehyde + NAD+ + H2O <=> 5-Hydroxyindoleacetate + H+ + NADH (R04903, EC 1.2.1.3). Catalysed by aldehyde dehydrogenase (NAD+): K3U96_03750, K3U96_04635, K3U96_08130, K3U96_08185, K3U96_08690, K3U96_10285, K3U96_13005, K3U96_16570, K3U96_16820, K3U96_17815, K3U96_24795, K3U96_24940, K3U96_25205, K3U96_25380, K3U96_26020, K3U96_26455.
- Tryptamine => Indole-3-acetaldehyde. Tryptamine + H2O + Oxygen <=> Indole-3-acetaldehyde + Ammonia + Hydrogen peroxide (R02173, EC 1.4.3.4). Catalysed by monoamine oxidase: K3U96_01240, K3U96_18645.

Name of this pathway: Tryptophan metabolism - Mycolicibacterium holsaticum
KEGG pathway mhol00380
Class: Metabolism > Amino acid metabolism
